Cytoskeleton organisation > actin and tubulin folding
Saccharum spontaneum, MapMan bin assignment (PLAZA 5.0)

Identifier: 20.3
Parent bin: Cytoskeleton organisation
Child terms with annotated genes: Cytoskeleton organisation > actin and tubulin folding > CCT chaperonin folding complex (33); Cytoskeleton organisation > actin and tubulin folding > Prefoldin co-chaperone complex (20); Cytoskeleton organisation > actin and tubulin folding > post-CCT Tubulin folding pathway (17)

Cytoskeleton organisation > actin and tubulin folding > CCT chaperonin folding complex (33):
Sspon.01G0001060-1A, Sspon.01G0001060-2B, Sspon.01G0001060-3D, Sspon.01G0035900-1B, Sspon.01G0035900-2P, Sspon.02G0025520-1A, Sspon.02G0025520-2B, Sspon.02G0025520-3C, Sspon.02G0025520-4D, Sspon.02G0032960-1B, Sspon.02G0032960-2C, Sspon.03G0017690-1A, Sspon.03G0017690-1P, Sspon.03G0017690-2B, Sspon.03G0017690-3C, Sspon.03G0017690-4D, Sspon.04G0001820-1A, Sspon.04G0001820-1P, Sspon.04G0001820-2C, Sspon.04G0001820-3D, Sspon.04G0013530-1A, Sspon.04G0013530-2D, Sspon.04G0014430-4D, Sspon.04G0017920-1A, Sspon.04G0017920-3D,
Sspon.04G0027210-2C, Sspon.05G0005770-2B, Sspon.06G0032050-1C, Sspon.07G0001660-1A, Sspon.07G0001660-2C, Sspon.08G0007220-1A, Sspon.08G0007220-2B, Sspon.08G0007220-3C

Cytoskeleton organisation > actin and tubulin folding > Prefoldin co-chaperone complex (20):
- Sspon.01G0023750-1A
- Sspon.01G0019920-3D
- Sspon.01G0019920-2B
- Sspon.02G0028680-3C
- Sspon.01G0023750-3C
- Sspon.06G0025630-2C
- Sspon.02G0028680-1A
- Sspon.01G0023750-2B
- Sspon.01G0019920-1A
- Sspon.01G0023750-4D
- Sspon.04G0033430-2D
- Sspon.02G0028680-2B
- Sspon.04G0033060-1C
- Sspon.06G0015660-3D
- Sspon.06G0015660-2C
- Sspon.06G0025630-1B
- Sspon.01G0023750-1P
- Sspon.06G0015660-1A
- Sspon.04G0033430-1C
- Sspon.01G0023750-2P

Cytoskeleton organisation > actin and tubulin folding > post-CCT Tubulin folding pathway (17):
Sspon.01G0025000-1A, Sspon.04G0030730-1P, Sspon.01G0021130-2C, Sspon.04G0017340-1A, Sspon.01G0021130-1A, Sspon.04G0010240-2B, Sspon.04G0034010-1C, Sspon.01G0056290-1C, Sspon.04G0010240-3D, Sspon.04G0000810-1A, Sspon.01G0025000-2P, Sspon.04G0030730-2D, Sspon.01G0025000-2B, Sspon.01G0025000-1P, Sspon.04G0030730-1C, Sspon.04G0010240-1A, Sspon.01G0025000-3C
